MapMan bin: Lipid metabolism > lipid trafficking > peroxisomal fatty acid transporter (PXA1)
Species: Zea mays
Database: MapMan bin assignment (PLAZA 5.0)
Identifier: 5.8.4
Parent bin: Lipid metabolism > lipid trafficking

Genes assigned to this bin (2):
- LOC100383831 (uncharacterized LOC100383831)
- LOC100502226 (uncharacterized LOC100502226)
